Arginine and proline metabolism - Aeromonas caviae
KEGG pathway acav00330
Organism: Aeromonas caviae (Prokaryotes > Bacteria > other Gammaproteobacteria > Aeromonas)
Derived from the reference map by orthology, which does not show that the pathway is active here.
Only part of this genome's gene assignments is listed here.
Class: Metabolism > Amino acid metabolism

## Proline degradation, proline => glutamate (module M00970, complete in this genome)
(1) L-Proline => (S)-1-Pyrroline-5-carboxylate. L-Proline + Quinone <=> (S)-1-Pyrroline-5-carboxylate + Hydroquinone (R01253, EC 1.5.5.2). Catalysed by RHH-type transcriptional regulator, proline utilization regulon repressor / proline dehydrogenase / delta 1-pyrroline-5-carboxylate dehydrogenase: putA (VI35_16235).
(2) (S)-1-Pyrroline-5-carboxylate <=> L-Glutamate 5-semialdehyde. L-Glutamate 5-semialdehyde <=> (S)-1-Pyrroline-5-carboxylate + H2O (R03314). Non-enzymatic.
(3) L-Glutamate 5-semialdehyde => L-Glutamate. L-Glutamate 5-semialdehyde + NADP+ + H2O <=> L-Glutamate + NADPH + H+ (R13148, EC 1.2.1.88). Catalysed by RHH-type transcriptional regulator, proline utilization regulon repressor / proline dehydrogenase / delta 1-pyrroline-5-carboxylate dehydrogenase: putA.

## Arginine succinyltransferase pathway, arginine => glutamate (module M00879, partly present)
(1) L-Arginine => N2-Succinyl-L-arginine. Succinyl-CoA + L-Arginine <=> CoA + N2-Succinyl-L-arginine (R00832, EC 2.3.1.109). Catalysed by arginine N-succinyltransferase: astA (VI35_05435).
(2) N2-Succinyl-L-arginine => N2-Succinyl-L-ornithine. N2-Succinyl-L-arginine + 2 H2O <=> N2-Succinyl-L-ornithine + CO2 + 2 Ammonia (R04189, EC 3.5.3.23). Catalysed by succinylarginine dihydrolase: astB (VI35_05785).
(3) N2-Succinyl-L-ornithine => N-Succinyl-L-glutamate 5-semialdehyde. Reaction R04217.
(4) N-Succinyl-L-glutamate 5-semialdehyde => N-Succinyl-L-glutamate. N-Succinyl-L-glutamate 5-semialdehyde + NAD+ + H2O <=> N-Succinyl-L-glutamate + NADH + H+ (R05049, EC 1.2.1.71). Catalysed by succinylglutamic semialdehyde dehydrogenase: astD (VI35_05440).
(5) N-Succinyl-L-glutamate => L-Glutamate. N-Succinyl-L-glutamate + H2O <=> L-Glutamate + Succinate (R00411, EC 3.5.1.96). Catalysed by succinylglutamate desuccinylase: astE (VI35_13765).

## Polyamine biosynthesis, arginine => agmatine => putrescine => spermidine (module M00133, partly present)
(1) L-Arginine => Agmatine. L-Arginine <=> Agmatine + CO2 (R00566, EC 4.1.1.19). Catalysed by arginine decarboxylase: VI35_06965.
(2) Agmatine => Putrescine. Reaction R01157.
(3) New starting compound: S-Adenosyl-L-methionine => S-Adenosylmethioninamine. Reaction R00178.
(4) S-Adenosylmethioninamine + Putrescine => Spermidine. S-Adenosylmethioninamine + Putrescine <=> 5'-Methylthioadenosine + Spermidine (R01920, EC 2.5.1.16). Catalysed by spermidine synthase: VI35_20035.

## Proline biosynthesis, glutamate => proline (module M00015, partly present)
(1) L-Glutamate => L-Glutamyl 5-phosphate. Reaction R00239.
(2) L-Glutamyl 5-phosphate => L-Glutamate 5-semialdehyde. L-Glutamate 5-semialdehyde + Orthophosphate + NADP+ <=> L-Glutamyl 5-phosphate + NADPH + H+ (R03313, EC 1.2.1.41). Catalysed by glutamate-5-semialdehyde dehydrogenase: VI35_04440.
(3) L-Glutamate 5-semialdehyde <=> (S)-1-Pyrroline-5-carboxylate. L-Glutamate 5-semialdehyde <=> (S)-1-Pyrroline-5-carboxylate + H2O (R03314). Non-enzymatic.
(4) (S)-1-Pyrroline-5-carboxylate <=> L-Proline. L-Proline + NADP+ <=> (S)-1-Pyrroline-5-carboxylate + NADPH + H+ (R01251, EC 1.5.1.2). Catalysed by pyrroline-5-carboxylate reductase: VI35_18125.

## Further reactions
gamma-L-Glutamylputrescine => gamma-Glutamyl-gamma-aminobutyraldehyde. gamma-L-Glutamylputrescine + H2O + Oxygen <=> gamma-Glutamyl-gamma-aminobutyraldehyde + Ammonia + Hydrogen peroxide (R07415, EC 1.4.3.-). Catalysed by gamma-glutamylputrescine oxidase: VI35_03210.
(S)-1-Pyrroline-5-carboxylate <=> L-Proline. L-Proline + NAD+ <=> (S)-1-Pyrroline-5-carboxylate + NADH + H+ (R01248, EC 1.5.1.2). Catalysed by pyrroline-5-carboxylate reductase: VI35_18125.
L-Ornithine => Putrescine. L-Ornithine <=> Putrescine + CO2 (R00670, EC 4.1.1.17). Catalysed by ornithine decarboxylase: VI35_15100.
4-Guanidinobutanamide => 4-Guanidinobutanoate. 4-Guanidinobutanamide + H2O <=> 4-Guanidinobutanoate + Ammonia (R03180, EC 3.5.1.4). Catalysed by amidase: VI35_17005.
4-Guanidinobutanal => 4-Guanidinobutanoate. 4-Guanidinobutanal + NAD+ + H2O <=> 4-Guanidinobutanoate + NADH + H+ (R03177, EC 1.2.1.54). Catalysed by 4-guanidinobutyraldehyde dehydrogenase / NAD-dependent aldehyde dehydrogenase: VI35_20215.
Agmatine => N-Carbamoylputrescine. Agmatine + H2O <=> N-Carbamoylputrescine + Ammonia (R01416, EC 3.5.3.12). Catalysed by agmatine deiminase: VI35_01440.
N-Carbamoylputrescine => Putrescine. N-Carbamoylputrescine + H2O <=> Putrescine + CO2 + Ammonia (R01152, EC 3.5.1.53). Catalysed by N-carbamoylputrescine amidase: aguB (VI35_01445).
4-Aminobutyraldehyde => 4-Aminobutanoate. 4-Aminobutyraldehyde + NAD+ + H2O <=> 4-Aminobutanoate + NADH + H+ (R02549, EC 1.2.1.-). Catalysed by 4-guanidinobutyraldehyde dehydrogenase / NAD-dependent aldehyde dehydrogenase: VI35_20215.
Creatinine => N-Methylhydantoin. Creatinine + H2O <=> N-Methylhydantoin + Ammonia (R02922, EC 3.5.4.21). Catalysed by cytosine/creatinine deaminase: VI35_21010.
L-Glutamate 5-semialdehyde => L-Glutamate. L-Glutamate 5-semialdehyde + NAD+ + H2O <=> L-Glutamate + NADH + H+ (R00245, EC 1.2.1.88). Catalysed by RHH-type transcriptional regulator, proline utilization regulon repressor / proline dehydrogenase / delta 1-pyrroline-5-carboxylate dehydrogenase: putA.
(S)-1-Pyrroline-5-carboxylate => L-Glutamate. (S)-1-Pyrroline-5-carboxylate + NAD+ + 2 H2O <=> L-Glutamate + NADH + H+ (R00707, EC 1.2.1.88). Catalysed by RHH-type transcriptional regulator, proline utilization regulon repressor / proline dehydrogenase / delta 1-pyrroline-5-carboxylate dehydrogenase: putA.
L-1-Pyrroline-3-hydroxy-5-carboxylate => Hydroxyproline. Hydroxyproline + NAD+ <=> L-1-Pyrroline-3-hydroxy-5-carboxylate + NADH + H+ (R03291, EC 1.5.1.2). Catalysed by pyrroline-5-carboxylate reductase: VI35_18125.
L-1-Pyrroline-3-hydroxy-5-carboxylate => Hydroxyproline. Hydroxyproline + NADP+ <=> L-1-Pyrroline-3-hydroxy-5-carboxylate + NADPH + H+ (R03293, EC 1.5.1.2). Catalysed by pyrroline-5-carboxylate reductase: VI35_18125.
L-4-Hydroxyglutamate semialdehyde => L-erythro-4-Hydroxyglutamate. L-erythro-4-Hydroxyglutamate + NADH + H+ <=> L-4-Hydroxyglutamate semialdehyde + NAD+ + H2O (R05051, EC 1.2.1.88). Catalysed by RHH-type transcriptional regulator, proline utilization regulon repressor / proline dehydrogenase / delta 1-pyrroline-5-carboxylate dehydrogenase: putA.
L-erythro-4-Hydroxyglutamate => (4R)-4-Hydroxy-2-oxoglutarate. L-erythro-4-Hydroxyglutamate + 2-Oxoglutarate <=> (4R)-4-Hydroxy-2-oxoglutarate + L-Glutamate (R05052, EC 2.6.1.1). Catalysed by aspartate aminotransferase: VI35_13375.
L-1-Pyrroline-3-hydroxy-5-carboxylate => L-erythro-4-Hydroxyglutamate. L-1-Pyrroline-3-hydroxy-5-carboxylate + NAD+ + 2 H2O <=> L-erythro-4-Hydroxyglutamate + NADH + H+ (R04444, EC 1.2.1.88). Catalysed by RHH-type transcriptional regulator, proline utilization regulon repressor / proline dehydrogenase / delta 1-pyrroline-5-carboxylate dehydrogenase: putA.
L-1-Pyrroline-3-hydroxy-5-carboxylate => L-erythro-4-Hydroxyglutamate. L-1-Pyrroline-3-hydroxy-5-carboxylate + NADP+ + 2 H2O <=> L-erythro-4-Hydroxyglutamate + NADPH + H+ (R04445, EC 1.2.1.88). Catalysed by RHH-type transcriptional regulator, proline utilization regulon repressor / proline dehydrogenase / delta 1-pyrroline-5-carboxylate dehydrogenase: putA.

## Modules complete in this genome
Proline degradation, proline => glutamate (M00970)
